A KEGG organism pathway
Organism: Sinorhizobium numidicum (Prokaryotes > Bacteria > Alphaproteobacteria > Sinorhizobium)
Genes are placed on KEGG's reference pathway by orthology. The organism may not use every step.

## Reactions
Succinate + Quinone => Fumarate + Hydroquinone. Quinone + Succinate <=> Hydroquinone + Fumarate (R02164, EC 1.3.5.1). Catalysed by succinate dehydrogenase flavoprotein subunit: sdhA (PYH37_005608); succinate dehydrogenase iron-sulfur subunit: PYH37_005607; succinate dehydrogenase cytochrome b subunit: sdhC (PYH37_005610); succinate dehydrogenase membrane anchor subunit: sdhD (PYH37_005609).
Ubiquinone + NADH + H+ => Ubiquinol + NAD+. Ubiquinone + NADH + H+ + 4 H+ <=> Ubiquinol + NAD+ + 4 H+ (R11945, EC 7.1.1.2). Catalysed by NADH-quinone oxidoreductase subunit A: PYH37_003507, PYH37_001403; NADH-quinone oxidoreductase subunit B: PYH37_003508, nuoB (PYH37_001402); NADH-quinone oxidoreductase subunit C: PYH37_003509, PYH37_001401; NADH-quinone oxidoreductase subunit D: PYH37_003510, nuoD (PYH37_001400); NADH-quinone oxidoreductase subunit E: nuoE (PYH37_003512), PYH37_003514, nuoE (PYH37_001399); NADH-quinone oxidoreductase subunit F: nuoF (PYH37_003513), nuoF (PYH37_001398); NADH-quinone oxidoreductase subunit G: nuoG (PYH37_003515), nuoG (PYH37_001397); NADH-quinone oxidoreductase subunit H: nuoH (PYH37_003516), nuoH (PYH37_001394); NADH-quinone oxidoreductase subunit I: nuoI (PYH37_003517), PYH37_001395; NADH-quinone oxidoreductase subunit J: PYH37_003518, PYH37_001410; NADH-quinone oxidoreductase subunit K: nuoK (PYH37_003519), nuoK (PYH37_001409); NADH-quinone oxidoreductase subunit L: nuoL (PYH37_003520); NADH-quinone oxidoreductase subunit M: PYH37_003521, PYH37_001405; NADH-quinone oxidoreductase subunit N: nuoN (PYH37_003522), PYH37_001404.

## Other genes on the map
PYH37_003842: NAD(P)/FAD-dependent oxidoreductase [K03885; EC 1.6.5.9]
PYH37_004531: NAD(P)/FAD-dependent oxidoreductase [K03885; EC 1.6.5.9]
PYH37_001461: NAD(P)/FAD-dependent oxidoreductase [K03885; EC 1.6.5.9]
petA (PYH37_004201): ubiquinol-cytochrome c reductase iron-sulfur subunit [K00411; EC 7.1.1.8]
petA (PYH37_000897): ubiquinol-cytochrome c reductase iron-sulfur subunit [K00411; EC 7.1.1.8]
PYH37_004200: cytochrome b N-terminal domain-containing protein [K00412]
PYH37_004199: cytochrome c1 [K00413]
PYH37_003119: heme o synthase [K02257; EC 2.5.1.141]
cyoD (PYH37_001635): cytochrome o ubiquinol oxidase subunit IV [K02300]
PYH37_005084: cytochrome C oxidase subunit IV family protein [K02277; EC 7.1.1.9]
PYH37_003122: cytochrome c oxidase subunit 3 [K02276; EC 7.1.1.9]
PYH37_005082: cytochrome c oxidase subunit 3 [K02276; EC 7.1.1.9]
PYH37_005083: heme-copper oxidase subunit III family protein [K02276; EC 7.1.1.9]
ctaD (PYH37_003118): cytochrome c oxidase subunit I [K02274; EC 7.1.1.9]
ctaD (PYH37_005081): cytochrome c oxidase subunit I [K02274; EC 7.1.1.9]
ctaD (PYH37_001328): cytochrome c oxidase subunit I [K15408; EC 7.1.1.9]
coxB (PYH37_003117): cytochrome c oxidase subunit II [K02275; EC 7.1.1.9]
PYH37_005080: cytochrome c oxidase subunit II [K02275; EC 7.1.1.9]
coxB (PYH37_001330): cytochrome c oxidase subunit II [K02275; EC 7.1.1.9]
PYH37_003121: cytochrome c oxidase assembly protein [K02258]
PYH37_003476: COX15/CtaA family protein [K02259; EC 1.17.99.9]
PYH37_000535: cbb3-type cytochrome c oxidase subunit I [K00404; EC 7.1.1.9]
ccoN (PYH37_006230): cytochrome-c oxidase, cbb3-type subunit I [K00404; EC 7.1.1.9]
ccoO (PYH37_006229): cytochrome-c oxidase, cbb3-type subunit II [K00405]
PYH37_006228: cbb3-type cytochrome c oxidase subunit 3 [K00407]
ccoP (PYH37_006227): cytochrome-c oxidase, cbb3-type subunit III [K00406]
cyoC (PYH37_001634): cytochrome o ubiquinol oxidase subunit III [K02299]
cyoB (PYH37_001633): cytochrome o ubiquinol oxidase subunit I [K02298; EC 7.1.1.3]
cyoA (PYH37_001632): ubiquinol oxidase subunit II [K02297; EC 7.1.1.3]
PYH37_002764: cytochrome ubiquinol oxidase subunit I [K00425; EC 7.1.1.7]
cydB (PYH37_002763): cytochrome d ubiquinol oxidase subunit II [K00426; EC 7.1.1.7]
PYH37_002404: cytochrome c family protein [K08738]
PYH37_005079: cytochrome c family protein [K08738]
PYH37_005091: cytochrome c family protein [K08738]
PYH37_001448: cytochrome c family protein [K08738]
PYH37_001892: c-type cytochrome [K08738]
atpA (PYH37_005585): F0F1 ATP synthase subunit alpha [K02111; EC 7.1.2.2, 7.2.2.1]
atpD (PYH37_005583): F0F1 ATP synthase subunit beta [K02112; EC 7.1.2.2, 7.2.2.1]
PYH37_005584: F0F1 ATP synthase subunit gamma [K02115]
PYH37_005586: F0F1 ATP synthase subunit delta [K02113]
PYH37_005582: F0F1 ATP synthase subunit epsilon [K02114]
PYH37_003043: F0F1 ATP synthase subunit A [K02108]
PYH37_003045: F0F1 ATP synthase subunit B [K02109]
PYH37_003046: F0F1 ATP synthase subunit B [K02109]
PYH37_003044: F0F1 ATP synthase subunit C [K02110]
ppa (PYH37_005625): inorganic diphosphatase [K01507; EC 3.6.1.1]
PYH37_003424: RNA degradosome polyphosphate kinase [K00937; EC 2.7.4.1]
ppk2 (PYH37_002714): polyphosphate kinase 2 [K22468; EC 2.7.4.34]
ppk2 (PYH37_001413): polyphosphate kinase 2 [K22468; EC 2.7.4.34]

This pathway is Oxidative phosphorylation - Sinorhizobium numidicum.
KEGG pathway enu00190
Class: Metabolism > Energy metabolism

## Modules complete in this genome
Cytochrome c oxidase, cbb3-type (M00156)
NADH:quinone oxidoreductase, prokaryotes (M00144)
Succinate dehydrogenase, prokaryotes (M00149)
Cytochrome bc1 complex respiratory unit (M00151)
Cytochrome c oxidase, prokaryotes (M00155)
Cytochrome o ubiquinol oxidase (M00417)
F-type ATPase, prokaryotes and chloroplasts (M00157)
